Secondary metabolism

Organism: Olea europaea
Source: Plant Reactome R-OEU-2744344; GO: secondary metabolite biosynthetic process (GO:0044550)

Inferred computationally, by protein orthology, from the curated rice pathway; names of forms and residue numbers follow that pathway's proteins.

Part of: Metabolism and regulation
Sub-pathways:
- 13-LOX and 13-HPL pathway
- Anthocyanin biosynthesis (delphinidin 3-O-glucoside)
- Anthocyanin biosynthesis (pelargonidin 3-O-glucoside, cyanidin 3-O-glucoside)
- Carotenoid biosynthesis
- Coumarin biosynthesis (via 2-coumarate)
- Divinyl ether biosynthesis II (13-LOX)
- Ent-kaurene biosynthesis
- Flavonoid biosynthesis
- Galactosylcyclitol biosynthesis
- Geranylgeranyldiphosphate biosynthesis II (plastidic)
- Hydroxycinnamic acid serotonin amides biosynthesis
- Kievitone biosynthesis
- Lactucaxanthin biosynthesis
- Leucodelphinidin biosynthesis
- Leucopelargonidin and leucocyanidin biosynthesis
- Linear furanocoumarin biosynthesis
- Lycopene catabolism
- Maackiain biosynthesis
- Medicarpin biosynthesis
- Mevalonate pathway
- Momilactone biosynthesis
- Monoterpene biosynthesis
- Myo-inositol biosynthesis
- Oleoresin monoterpene volatiles biosynthesis
- Oleoresin sesquiterpene volatiles biosynthesis
- Oryzalexin A-F biosynthesis
- Oryzalexin S biosynthesis
- Oryzalide A biosynthesis
- Phaseic acid biosynthesis
- Phenylpropanoid biosynthesis, initial reactions
- Phenylpropanoid biosynthesis
- Phytic acid biosynthesis
- Phytocassane biosynthesis
- Phytyl-PP biosynthesis
- Polyisoprenoid biosynthesis
- Salicylate biosynthesis
- Secologanin and strictosidine biosynthesis
- Sterol biosynthesis
- Suberin biosynthesis
- Tricin biosynthesis
- UDP-N-acetylgalactosamine biosynthesis
- Wighteone and luteone biosynthesis

Members (sub-pathways included) (209): OE9A000466, OE9A000744, OE9A001130, OE9A002141, OE9A003487, OE9A003565, OE9A003772, OE9A005196, OE9A005631, OE9A005638, OE9A006268, OE9A006366, OE9A006497, OE9A006821, OE9A007242, OE9A008089, OE9A008823, OE9A009357, OE9A009378, OE9A010242, OE9A010980, OE9A011752, OE9A011758, OE9A011873, OE9A012346, OE9A012368, OE9A013278, OE9A013958, OE9A014096, OE9A014366, OE9A014405, OE9A015412, OE9A015493, OE9A016350, OE9A016716, OE9A017304, OE9A017511, OE9A018071, OE9A019326, OE9A019942, OE9A020160, OE9A020354, OE9A020355, OE9A021235, OE9A022146, OE9A023868, OE9A024018, OE9A025381, OE9A025758, OE9A026155, OE9A026383, OE9A027542, OE9A028296, OE9A028766, OE9A029133, OE9A031636, OE9A031797, OE9A032211, OE9A032784, OE9A033152, OE9A033616, OE9A033961, OE9A036196, OE9A036480, OE9A037081, OE9A037097, OE9A038167, OE9A038920, OE9A038988, OE9A039137, OE9A039674, OE9A041360, OE9A042198, OE9A042243, OE9A042975, OE9A043218, OE9A043608, OE9A043834, OE9A044624, OE9A044770, OE9A045774, OE9A046073, OE9A046164, OE9A046309, OE9A047663, OE9A048352, OE9A048764, OE9A048795, OE9A048980, OE9A049837, OE9A049944, OE9A050129, OE9A050816, OE9A051423, OE9A052764, OE9A053190, OE9A053324, OE9A054011, OE9A054651, OE9A054886, OE9A055073, OE9A056033, OE9A056625, OE9A056968, OE9A057061, OE9A057587, OE9A058305, OE9A058366, OE9A058733, OE9A059014, OE9A060154, OE9A061236, OE9A061794, OE9A062995, OE9A064584, OE9A064668, OE9A064881, OE9A065230, OE9A065518, OE9A065867, OE9A066318, OE9A066366, OE9A066454, OE9A066825, OE9A066940, OE9A067061, OE9A067159, OE9A067254, OE9A068196, OE9A068495, OE9A068545, OE9A068581, OE9A069078, OE9A069431, OE9A069456, OE9A071144, OE9A071510, OE9A072264, OE9A072866, OE9A073377, OE9A074712, OE9A074790, OE9A077929, OE9A078556, OE9A079544, OE9A079788, OE9A081102, OE9A081156, OE9A081201, OE9A082511, OE9A084570, OE9A084911, OE9A085906, OE9A087803, OE9A088622, OE9A089153, OE9A089708, OE9A089872, OE9A090244, OE9A090597, OE9A091592, OE9A093292, OE9A094428, OE9A094624, OE9A094741, OE9A095147, OE9A098796, OE9A099568, OE9A099609, OE9A099774, OE9A100422, OE9A100730, OE9A101945, OE9A102646, OE9A104326, OE9A105087, OE9A105218, OE9A106041, OE9A106316, OE9A106574, OE9A107099, OE9A107150, OE9A107329, OE9A107626, OE9A108287, OE9A108408, OE9A108715, OE9A109497, OE9A109763, OE9A109910, OE9A109977, OE9A110923, OE9A111594, OE9A112191, OE9A112276, OE9A113329, OE9A114407, OE9A114538, OE9A115136, OE9A115272, OE9A115914, OE9A116262, OE9A116552, OE9A116632, OE9A116643, OE9A117170, OE9A119889, OE9A121126, OE9A121566